Organism: Avicennia marina
Source: MapMan bin assignment (PLAZA 5.0)

Genes assigned to this bin (143):
MSTRG.10061, MSTRG.10062, MSTRG.10063, MSTRG.10188, MSTRG.10335, MSTRG.10456, MSTRG.11803, MSTRG.11804, MSTRG.12135, MSTRG.12274, MSTRG.12778, MSTRG.13293, MSTRG.13374, MSTRG.13632, MSTRG.13643, MSTRG.14304, MSTRG.14685, MSTRG.14838, MSTRG.14870, MSTRG.14871, MSTRG.14872, MSTRG.14880, MSTRG.15048, MSTRG.15051, MSTRG.15052,
MSTRG.15080, MSTRG.15281, MSTRG.15282, MSTRG.15967, MSTRG.16594, MSTRG.16595, MSTRG.16711, MSTRG.17327, MSTRG.17986, MSTRG.18727, MSTRG.18845, MSTRG.18846, MSTRG.19019, MSTRG.19170, MSTRG.19171, MSTRG.19173, MSTRG.19198, MSTRG.19199, MSTRG.19200, MSTRG.19387, MSTRG.19685, MSTRG.19745, MSTRG.19746, MSTRG.1991, MSTRG.20633,
MSTRG.20891, MSTRG.20960, MSTRG.2111, MSTRG.2119, MSTRG.21788, MSTRG.21810, MSTRG.21811, MSTRG.22046, MSTRG.22141, MSTRG.22296, MSTRG.22978, MSTRG.23118, MSTRG.2388, MSTRG.23887, MSTRG.2392, MSTRG.24004, MSTRG.24006, MSTRG.244, MSTRG.245, MSTRG.24553, MSTRG.246, MSTRG.24686, MSTRG.247, MSTRG.24849, MSTRG.24900,
MSTRG.25660, MSTRG.2573, MSTRG.25786, MSTRG.25787, MSTRG.25788, MSTRG.25789, MSTRG.25790, MSTRG.25791, MSTRG.25793, MSTRG.2602, MSTRG.26227, MSTRG.26241, MSTRG.2656, MSTRG.26670, MSTRG.26672, MSTRG.26673, MSTRG.26695, MSTRG.27074, MSTRG.27075, MSTRG.27355, MSTRG.27357, MSTRG.27522, MSTRG.27598, MSTRG.27803, MSTRG.27804,
MSTRG.2797, MSTRG.28247, MSTRG.3176, MSTRG.3491, MSTRG.3578, MSTRG.3947, MSTRG.4257, MSTRG.438, MSTRG.5270, MSTRG.5271, MSTRG.5273, MSTRG.5617, MSTRG.5759, MSTRG.5760, MSTRG.5761, MSTRG.5780, MSTRG.5804, MSTRG.604, MSTRG.6181, MSTRG.6201, MSTRG.6202, MSTRG.6204, MSTRG.6205, MSTRG.6259, MSTRG.6542,
MSTRG.6592, MSTRG.6594, MSTRG.6595, MSTRG.6778, MSTRG.6816, MSTRG.7373, MSTRG.7871, MSTRG.7872, MSTRG.7884, MSTRG.8066, MSTRG.8293, MSTRG.8482, MSTRG.8982, MSTRG.8983, MSTRG.9029, MSTRG.9723, MSTRG.9781, MSTRG.9783

MapMan bin: Enzyme classification > EC_2 transferases > EC_2.4 glycosyltransferase
Identifier: 50.2.4
Parent bin: Enzyme classification > EC_2 transferases
